ZNF18: predicted functional interactions
Reactome functional interaction network. Organism: Homo sapiens.

- ZNF18 has a predicted functional interaction (classifier score) with CCNC (0.91), DMRT2 (0.89), HOXA6 (0.90), HOXD1 (0.90), ISX (0.89), KLF12 (0.89), KLF3 (0.93), PEG3 (0.89), RAX (0.89), SCRT1 (0.89), SP2 (0.89), TBX4 (0.89), TCEA3 (0.90), YY2 (0.89), ZBTB11 (0.92), ZBTB18 (0.93), ZBTB48 (0.89), ZFP2 (0.89), ZFP28 (0.93), ZFP3 (0.89), ZFP69B (0.89), ZIC5 (0.90), ZIM3 (0.89), ZKSCAN1 (0.89), ZKSCAN4 (0.89), ZKSCAN8 (0.91), ZNF100 (0.88), ZNF132 (0.89), ZNF14 (0.93), ZNF165 (0.89), ZNF169 (0.88), ZNF174 (0.94), ZNF19 (0.94), ZNF20 (0.92), ZNF202 (0.89), ZNF213 (0.89), ZNF215 (0.89), ZNF22 (0.89), ZNF229 (0.89), ZNF232 (0.96), ZNF239 (0.89), ZNF24 (0.94), ZNF25 (0.92), ZNF263 (0.89), ZNF28 (0.93), ZNF287 (0.91), ZNF3 (0.92), ZNF30 (0.93), ZNF300 (0.89), ZNF322 (0.89), ZNF33B (0.93), ZNF343 (0.88), ZNF347 (0.89), ZNF354A (0.93), ZNF37A (0.93), ZNF382 (0.92), ZNF383 (0.93), ZNF391 (0.89), ZNF394 (0.89), ZNF396 (0.95), ZNF397 (0.89), ZNF41 (0.92), ZNF436 (0.89), ZNF444 (0.94), ZNF446 (0.97), ZNF449 (0.89), ZNF45 (0.93), ZNF454 (0.89), ZNF483 (0.97), ZNF486 (0.88), ZNF490 (0.89), ZNF491 (0.88), ZNF496 (0.89), ZNF497 (0.88), ZNF500 (0.89), ZNF501 (0.89), ZNF502 (0.88), ZNF534 (0.89), ZNF554 (0.88), ZNF556 (0.88), ZNF560 (0.88), ZNF582 (0.88), ZNF615 (0.89), ZNF621 (0.89), ZNF628 (0.89), ZNF641 (0.89), ZNF668 (0.89), ZNF674 (0.92), ZNF7 (0.93), ZNF711 (0.89), ZNF713 (0.88), ZNF726 (0.89), ZNF75A (0.92), ZNF778 (0.88), ZNF789 (0.89), ZNF808 (0.89), ZNF81 (0.93), ZNF83 (0.89), ZNF835 (0.89), ZNF99 (0.89), ZSCAN16 (0.89), ZSCAN2 (0.89), ZSCAN20 (0.88), ZSCAN22 (0.89), ZSCAN23 (0.89), ZSCAN25 (0.89), ZSCAN26 (0.90), ZSCAN29 (0.89), ZSCAN30 (0.89), ZSCAN31 (0.89), ZSCAN32 (0.89), ZSCAN4 (0.91), ZSCAN5A (0.89), ZSCAN5B (0.89), ZSCAN9 (0.89), ZXDB (0.89).